L-phenylalanine biosynthesis in Marinobacter similis

Class: Amino-acid biosynthesis. Proteins placed by automatic annotation (unreviewed entries).

Sub-pathway: phenylpyruvate from prephenate
Step 1 of 1: prephenate dehydratase (EC 4.2.1.51); chorismate mutase (EC 5.4.99.5). Genes: AU14_03605 (W5YFP9)
  prephenate + H(+) = 3-phenylpyruvate + CO2 + H2O [RHEA:21648]
  chorismate = prephenate [RHEA:13897]
